MapMan bin: Amino acid metabolism > biosynthesis > aspartate family > aspartate-derived amino acids > lysine > hydroxy-tetrahydrodihydrodipicolinate synthase
Species: Erigeron canadensis
Database: MapMan bin assignment (PLAZA 5.0)
Identifier: 4.1.2.2.3.1
Parent bin: Amino acid metabolism > biosynthesis > aspartate family > aspartate-derived amino acids > lysine

Genes assigned to this bin (2):
- ECA234G4326
- ECA236G2535
